1,4-dihydroxy-2-naphthoate biosynthesis in Georgenia ruanii

Class: Quinol/quinone metabolism. Proteins placed by automatic annotation (unreviewed entries).

Sub-pathway: 1,4-dihydroxy-2-naphthoate from chorismate
Step 2 of 7: 2-succinyl-5-enolpyruvyl-6-hydroxy-3-cyclohexene-1-carboxylic-acid synthase (EC 2.2.1.9). Genes: menD (GB882_02685, A0A7J9USR1)
  isochorismate + 2-oxoglutarate + H(+) = 5-enolpyruvoyl-6-hydroxy-2-succinyl-cyclohex-3-ene-1-carboxylate + CO2 [RHEA:25593]
Step 4 of 7: o-succinylbenzoate synthase (EC 4.2.1.113). Genes: menC (GB882_02690, A0A7J9UTB0)
  (1R,6R)-6-hydroxy-2-succinyl-cyclohexa-2,4-diene-1-carboxylate = 2-succinylbenzoate + H2O [RHEA:10196]
Step 6 of 7: 1,4-dihydroxy-2-naphthoyl-CoA synthase (EC 4.1.3.36). Genes: menB (GB882_17325, A0A7J9V0M8)
  2-succinylbenzoyl-CoA + H(+) = 1,4-dihydroxy-2-naphthoyl-CoA + H2O [RHEA:26562]
